# Acarbose and validamycin biosynthesis - Serratia ficaria
KEGG pathway sfj00525
Organism: Serratia ficaria (Prokaryotes > Bacteria > Enterobacteria > Serratia)
Projected from a reference pathway through KEGG orthologs, so not all of it need apply to this organism.
Class: Metabolism > Biosynthesis of other secondary metabolites

[Reactions]
  D-Glucose 1-phosphate => dTDP-glucose. dTTP + D-Glucose 1-phosphate <=> Diphosphate + dTDP-glucose (R02328, EC 2.7.7.24). Catalysed by glucose-1-phosphate thymidylyltransferase: rmlA2 (SAMEA4384070_1625).
  dTDP-glucose => dTDP-4-oxo-6-deoxy-D-glucose. dTDP-glucose <=> dTDP-4-oxo-6-deoxy-D-glucose + H2O (R06513, EC 4.2.1.46). Catalysed by dTDP-glucose 4,6-dehydratase: rffG_1 (SAMEA4384070_1624).
